# Coenzyme metabolism > biotin biosynthesis > bifunctional diaminopelargonic acid (DAPA) aminotransferase and dethiobiotin synthetase

Organism: Aegilops tauschii
Source: MapMan bin assignment (PLAZA 5.0)

Genes assigned to this bin (1):
- AET6Gv20413900

Identifier: 7.6.2
Parent bin: Coenzyme metabolism > biotin biosynthesis
